Organism: Aquilegia oxysepala
Source: MapMan bin assignment (PLAZA 5.0)

Genes assigned to this bin (2):
- Aqoxy7G00368
- Aqoxy7G04013

MapMan bin: RNA processing > RNA 3'-end processing > mRNA polyadenylation > Cleavage Factor I (CF-Im) complex > component CPFS5/CFIm25
Identifier: 16.3.1.4.1
Parent bin: RNA processing > RNA 3'-end processing > mRNA polyadenylation > Cleavage Factor I (CF-Im) complex
